Transport, Inner Membrane in Streptomyces wuyuanensis CGMCC 4 7042
Subsystem of EMBL GEMs Streptomyces wuyuanensis CGMCC 4 7042, a genome-scale metabolic model of Streptomyces wuyuanensis CGMCC 4 7042. It holds 140 reactions and 68 genes.
The model file names no subsystems; reactions are grouped by the subsystem or pathway that their identifiers have in BiGG, VMH, KEGG or MetaCyc, so a group may be only a fragment of its pathway.

1. 1,2 diacylglycerol transport via flipping (periplasm to cytoplasm, n-C14:0) (12DGR140tipp)
   1,2-Diacyl-sn-glycerol (ditetradecanoyl, n-C14:0) [periplasm] → 1,2-Diacyl-sn-glycerol (ditetradecanoyl, n-C14:0) [cytosol]

2. 1,2 diacylglycerol transport via flipping (periplasm to cytoplasm, n-C14:1) (12DGR141tipp)
   1,2-Diacyl-sn-glycerol (ditetradec-7-enoyl, n-C14:1) [periplasm] → 1,2-Diacyl-sn-glycerol (ditetradec-7-enoyl, n-C14:1) [cytosol]

3. 1,2 diacylglycerol transport via flipping (periplasm to cytoplasm, n-C16:0) (12DGR160tipp)
   1,2-Diacyl-sn-glycerol (dihexadecanoyl, n-C16:0) [periplasm] → 1,2-Diacyl-sn-glycerol (dihexadecanoyl, n-C16:0) [cytosol]

4. 1,2 diacylglycerol transport via flipping (periplasm to cytoplasm, n-C16:1) (12DGR161tipp)
   1,2-Diacyl-sn-glycerol (dihexadec-9-enoyl, n-C16:1) [periplasm] → 1,2-Diacyl-sn-glycerol (dihexadec-9-enoyl, n-C16:1) [cytosol]

5. 1,2 diacylglycerol transport via flipping (periplasm to cytoplasm, n-C18:0) (12DGR180tipp)
   1,2-Diacyl-sn-glycerol (dioctadecanoyl, n-C18:0) [periplasm] → 1,2-Diacyl-sn-glycerol (dioctadecanoyl, n-C18:0) [cytosol]

6. 1,2 diacylglycerol transport via flipping (periplasm to cytoplasm, n-C18:1) (12DGR181tipp)
   1,2-Diacyl-sn-glycerol (dioctadec-11-enoyl, n-C18:1) [periplasm] → 1,2-Diacyl-sn-glycerol (dioctadec-11-enoyl, n-C18:1) [cytosol]

7. 2-Acyl-sn-glycero-3-phosphoethanolamine (n-C12:0) transporter via facilitated diffusion (periplasm) (2AGPE120tipp)
   2-Acyl-sn-glycero-3-phosphoethanolamine (n-C12:0) [periplasm] → 2-Acyl-sn-glycero-3-phosphoethanolamine (n-C12:0) [cytosol]

8. 2-Acyl-sn-glycero-3-phosphoethanolamine (n-C14:0) transporter via facilitated diffusion (periplasm) (2AGPE140tipp)
   2-Acyl-sn-glycero-3-phosphoethanolamine (n-C14:0) [periplasm] → 2-Acyl-sn-glycero-3-phosphoethanolamine (n-C14:0) [cytosol]

9. 2-Acyl-sn-glycero-3-phosphoethanolamine (n-C14:1) transporter via facilitated diffusion (periplasm) (2AGPE141tipp)
   2-Acyl-sn-glycero-3-phosphoethanolamine (n-C14:1) [periplasm] → 2-Acyl-sn-glycero-3-phosphoethanolamine (n-C14:1) [cytosol]

10. 2-Acyl-sn-glycero-3-phosphoethanolamine (n-C16:0) transporter via facilitated diffusion (periplasm) (2AGPE160tipp)
   2-Acyl-sn-glycero-3-phosphoethanolamine (n-C16:0) [periplasm] → 2-Acyl-sn-glycero-3-phosphoethanolamine (n-C16:0) [cytosol]

11. 2-Acyl-sn-glycero-3-phosphoethanolamine (n-C16:1) transporter via facilitated diffusion (periplasm) (2AGPE161tipp)
   2-Acyl-sn-glycero-3-phosphoethanolamine (n-C16:1) [periplasm] → 2-Acyl-sn-glycero-3-phosphoethanolamine (n-C16:1) [cytosol]

12. 2-Acyl-sn-glycero-3-phosphoethanolamine (n-C18:0) transporter via facilitated diffusion (periplasm) (2AGPE180tipp)
   2-Acyl-sn-glycero-3-phosphoethanolamine (n-C18:0) [periplasm] → 2-Acyl-sn-glycero-3-phosphoethanolamine (n-C18:0) [cytosol]

13. 2-Acyl-sn-glycero-3-phosphoethanolamine (n-C18:1) transporter via facilitated diffusion (periplasm) (2AGPE181tipp)
   2-Acyl-sn-glycero-3-phosphoethanolamine (n-C18:1) [periplasm] → 2-Acyl-sn-glycero-3-phosphoethanolamine (n-C18:1) [cytosol]

14. 2-Acyl-sn-glycero-3-phosphoglycerol (n-C12:0) transporter via facilitated diffusion (periplasm) (2AGPG120tipp)
   2-Acyl-sn-glycero-3-phosphoglycerol (n-C12:0) [periplasm] → 2-Acyl-sn-glycero-3-phosphoglycerol (n-C12:0) [cytosol]

15. 2-Acyl-sn-glycero-3-phosphoglycerol (n-C14:0) transporter via facilitated diffusion (periplasm) (2AGPG140tipp)
   2-Acyl-sn-glycero-3-phosphoglycerol (n-C14:0) [periplasm] → 2-Acyl-sn-glycero-3-phosphoglycerol (n-C14:0) [cytosol]

16. 2-Acyl-sn-glycero-3-phosphoglycerol (n-C14:1) transporter via facilitated diffusion (periplasm) (2AGPG141tipp)
   2-Acyl-sn-glycero-3-phosphoglycerol (n-C14:1) [periplasm] → 2-Acyl-sn-glycero-3-phosphoglycerol (n-C14:1) [cytosol]

17. 2-Acyl-sn-glycero-3-phosphoglycerol (n-C16:0) transporter via facilitated diffusion (periplasm) (2AGPG160tipp)
   2-Acyl-sn-glycero-3-phosphoglycerol (n-C16:0) [periplasm] → 2-Acyl-sn-glycero-3-phosphoglycerol (n-C16:0) [cytosol]

18. 2-Acyl-sn-glycero-3-phosphoglycerol (n-C16:1) transporter via facilitated diffusion (periplasm) (2AGPG161tipp)
   2-Acyl-sn-glycero-3-phosphoglycerol (n-C16:1) [periplasm] → 2-Acyl-sn-glycero-3-phosphoglycerol (n-C16:1) [cytosol]

19. 2-Acyl-sn-glycero-3-phosphoglycerol (n-C18:0) transporter via facilitated diffusion (periplasm) (2AGPG180tipp)
   2-Acyl-sn-glycero-3-phosphoglycerol (n-C18:0) [periplasm] → 2-Acyl-sn-glycero-3-phosphoglycerol (n-C18:0) [cytosol]

20. 2-Acyl-sn-glycero-3-phosphoglycerol (n-C18:1) transporter via facilitated diffusion (periplasm) (2AGPG181tipp)
   2-Acyl-sn-glycero-3-phosphoglycerol (n-C18:1) [periplasm] → 2-Acyl-sn-glycero-3-phosphoglycerol (n-C18:1) [cytosol]

21. 2DHGLCNkt tpp (2DHGLCNkt_tpp)
   H+ [periplasm] + 2-Dehydro-D-gluconate [periplasm] → H+ [cytosol] + 2-Dehydro-D-gluconate [cytosol]

22. 4-hydroxybenzoaldehyde transport in via proton symport  (periplasm) (4HBALDt2pp)
   H+ [periplasm] + 4-Hydroxybenzaldehyde [periplasm] → H+ [cytosol] + 4-Hydroxybenzaldehyde [cytosol]

23. 4 hydroxyphenylacetate transport in via proton symport periplasm (4HOXPACt2pp)
   H+ [periplasm] + 4-Hydroxyphenylacetate [periplasm] → H+ [cytosol] + 4-Hydroxyphenylacetate [cytosol]
   Genes: BLT82_RS02855

24. N-Acetyl-D-glucosamine transport via PEP:Pyr PTS  (periplasm) (ACGAptspp)
   Phosphoenolpyruvate [cytosol] + N-Acetyl-D-glucosamine [periplasm] → N-Acetyl-D-glucosamine 6-phosphate [cytosol] + Pyruvate [cytosol]
   Genes: (BLT82_RS28355 and BLT82_RS28380) or (BLT82_RS23565 and BLT82_RS28355 and BLT82_RS29985)

25. Pyruvate reversible transport via proton symport (periplasm) (PYRt2rpp)
   H+ [periplasm] + Pyruvate [periplasm] ⇌ H+ [cytosol] + Pyruvate [cytosol]
   Genes: BLT82_RS32305

26. Acetate reversible transport via proton symport (periplasm) (ACt2rpp)
   Acetate [periplasm] + H+ [periplasm] ⇌ Acetate [cytosol] + H+ [cytosol]
   Genes: BLT82_RS32305

27. Na+/Acetate symport (periplasm) (ACt4pp)
   Acetate [periplasm] + Sodium [periplasm] ⇌ Acetate [cytosol] + Sodium [cytosol]
   Genes: BLT82_RS32305

28. Adenine transport via proton symport (reversible) (periplasm) (ADEt2rpp)
   Adenine [periplasm] + H+ [periplasm] ⇌ Adenine [cytosol] + H+ [cytosol]
   Genes: BLT82_RS21970

29. Adenosine transport in via proton symport (periplasm) (ADNt2pp)
   Adenosine [periplasm] + H+ [periplasm] ⇌ Adenosine [cytosol] + H+ [cytosol]

30. D-alanyl-D-alanine (DalaDala) transport via ABC system (periplasm) (ALAALAabcpp)
   ATP [cytosol] + H2O [cytosol] + D-Alanyl-D-alanine [periplasm] → ADP [cytosol] + D-Alanyl-D-alanine [cytosol] + H+ [cytosol] + Phosphate [cytosol]
   Genes: (BLT82_RS04455 and WP_093652684.1 and BLT82_RS09530 and BLT82_RS09535 and BLT82_RS09540) or (BLT82_RS04455 and BLT82_RS09530 and BLT82_RS09535 and BLT82_RS09540 and BLT82_RS09545)

31. L-arginine transport via ABC system (periplasm) (ARGabcpp), EC 3.6.3.21
   ATP [cytosol] + H2O [cytosol] + L-Arginine [periplasm] → ADP [cytosol] + L-Arginine [cytosol] + H+ [cytosol] + Phosphate [cytosol]
   Genes: BLT82_RS05170 and BLT82_RS05175

32. Arginine/agmatine antiport (periplasm) (ARGAGMt7pp)
   Agmatine [cytosol] + L-Arginine [periplasm] ⇌ L-Arginine [cytosol] + Agmatine [periplasm]
   Genes: BLT82_RS27845

33. L-asparagine reversible transport via proton symport (periplasm) (ASNt2rpp)
   L-Asparagine [periplasm] + H+ [periplasm] ⇌ L-Asparagine [cytosol] + H+ [cytosol]
   Genes: BLT82_RS21420

34. Arsenite efflux via ATP hydrolysis (periplasm) (ASO3t8pp), EC 3.6.3.16
   Arsenite [cytosol] + ATP [cytosol] + H2O [cytosol] → ADP [cytosol] + H+ [cytosol] + Phosphate [cytosol] + Arsenite [periplasm]
   Genes: BLT82_RS11630

35. Arsenate reversible transport via symport (periplasm) (ASO4rt2rpp)
   H+ [periplasm] + Arsenate [periplasm] ⇌ Arsenate [cytosol] + H+ [cytosol]
   Genes: BLT82_RS31985

36. Butanesulfonate transport via ABC system (periplasm) (BUTSO3abcpp)
   ATP [cytosol] + H2O [cytosol] + Butanesulfonate [periplasm] → ADP [cytosol] + Butanesulfonate [cytosol] + H+ [cytosol] + Phosphate [cytosol]
   Genes: BLT82_RS01615 and BLT82_RS01620 and BLT82_RS01625

37. Butyrate transport via proton symport, reversible (periplasm) (BUTt2rpp)
   Butyrate (n-C4:0) [periplasm] + H+ [periplasm] ⇌ Butyrate (n-C4:0) [cytosol] + H+ [cytosol]
   Genes: BLT82_RS32305

38. Butyrate transport via sodium symport (periplasm) (BUTt4pp)
   Butyrate (n-C4:0) [periplasm] + Sodium [periplasm] → Butyrate (n-C4:0) [cytosol] + Sodium [cytosol]
   Genes: BLT82_RS32305

39. Calcium transport via ABC system (periplasm) (CA2abcpp), EC 3.6.3.8
   ATP [cytosol] + H2O [cytosol] + Calcium [periplasm] → ADP [cytosol] + Calcium [cytosol] + H+ [cytosol] + Phosphate [cytosol]
   Genes: BLT82_RS21960

40. L-Cysteinylglycine (Cys-Gly) transport via ABC system (periplasm) (CGLYabcpp)
   ATP [cytosol] + H2O [cytosol] + Cys-Gly [periplasm] → ADP [cytosol] + Cys-Gly [cytosol] + H+ [cytosol] + Phosphate [cytosol]
   Genes: (BLT82_RS04455 and WP_093652684.1 and BLT82_RS09530 and BLT82_RS09535 and BLT82_RS09540) or (BLT82_RS04455 and BLT82_RS09530 and BLT82_RS09535 and BLT82_RS09540 and BLT82_RS09545)

41. CITt kt (CITt_kt)
   Citrate [periplasm] + H+ [periplasm] → Citrate [cytosol] + H+ [cytosol]
   Genes: BLT82_RS21620

42. CO2 transporter via diffusion (periplasm) (CO2tpp)
   CO2 [periplasm] ⇌ CO2 [cytosol]
   Genes: none (spontaneous)

43. D-carnitine outward transport (H+ antiport) (CRNDt2rpp)
   D-Carnitine [periplasm] + H+ [periplasm] ⇌ D-Carnitine [cytosol] + H+ [cytosol]
   Genes: proP

44. L-carnitine outward transport (H+ antiport) (CRNt2rpp)
   L-Carnitine [periplasm] + H+ [periplasm] ⇌ L-Carnitine [cytosol] + H+ [cytosol]
   Genes: proP

45. Crotonobetaine transport via ABC system (periplasm) (CTBTabcpp)
   ATP [cytosol] + H2O [cytosol] + Crotonobetaine [periplasm] → ADP [cytosol] + Crotonobetaine [cytosol] + H+ [cytosol] + Phosphate [cytosol]

46. Cronobetaine outward transport (H+ antiport) (CTBTt2rpp)
   Crotonobetaine [periplasm] + H+ [periplasm] ⇌ Crotonobetaine [cytosol] + H+ [cytosol]
   Genes: proP

47. L-cysteine uptake via ABC system (periplasm) (CYSabcpp), EC 3.6.3.21
   ATP [cytosol] + H2O [cytosol] + L-Cysteine [periplasm] → ADP [cytosol] + L-Cysteine [cytosol] + H+ [cytosol] + Phosphate [cytosol]
   Genes: BLT82_RS05175 and BLT82_RS05830 and ehuB

48. Cytidine transport in via proton symport (periplasm) (CYTDt2pp)
   Cytidine [periplasm] + H+ [periplasm] ⇌ Cytidine [cytosol] + H+ [cytosol]

49. D-alanine transport in via proton symport (periplasm) (DALAt2pp)
   D-Alanine [periplasm] + H+ [periplasm] → D-Alanine [cytosol] + H+ [cytosol]

50. D-arabinose transport via proton antiport (periplasm) (DARBt3ipp)
   H+ [periplasm] + D Arabinose [cytosol] → H+ [cytosol] + D Arabinose [periplasm]
   Genes: BLT82_RS16830 or BLT82_RS31900

51. Ethanesulfonate transport via ABC system (periplasm) (ETHSO3abcpp)
   ATP [cytosol] + H2O [cytosol] + Ethanesulfonate [periplasm] → ADP [cytosol] + Ethanesulfonate [cytosol] + H+ [cytosol] + Phosphate [cytosol]
   Genes: BLT82_RS01615 and BLT82_RS01620 and BLT82_RS01625

52. Ethanol reversible transport via diffusion (periplasm) (ETOHtrpp)
   Ethanol [periplasm] ⇌ Ethanol [cytosol]
   Genes: none (spontaneous)

53. Fatty-acid--CoA ligase (isobutanoate transport via vectoral Co-A coupling) (FACOAL40It2pp)
   ATP [cytosol] + CoA [cytosol] + H+ [periplasm] + Isobutyrate [periplasm] → AMP [cytosol] + H+ [cytosol] + Diphosphate [cytosol] + Isobutyryl-CoA [cytosol]
   Genes: BLT82_RS24535

54. Fatty-acid--CoA ligase (butanoate transport via vectoral Co-A coupling) (FACOAL40t2pp)
   ATP [cytosol] + CoA [cytosol] + Butyrate (n-C4:0) [periplasm] + H+ [periplasm] → AMP [cytosol] + Butanoyl-CoA [cytosol] + H+ [cytosol] + Diphosphate [cytosol]
   Genes: BLT82_RS24535

55. Iron (II) transport via ABC system (GTP) (periplasm) (FE2Gabcpp)
   GTP [cytosol] + H2O [cytosol] + Fe2+ [periplasm] → Fe2+ [cytosol] + GDP [cytosol] + H+ [cytosol] + Phosphate [cytosol]
   Genes: obgE

56. Iron (III) transport via ABC system (GTP) (periplasm) (FE3Gabcpp)
   GTP [cytosol] + H2O [cytosol] + Fe3+ [periplasm] → Fe3+ [cytosol] + GDP [cytosol] + H+ [cytosol] + Phosphate [cytosol]
   Genes: obgE

57. Enterochelin transport2 via ABC system periplasm (FEENTER2tpp)
   ATP [cytosol] + Enterochelin [cytosol] + H2O [cytosol] → ADP [cytosol] + H+ [cytosol] + Phosphate [cytosol] + Enterochelin [periplasm]
   Genes: WP_093654276.1

58. Enterochelin transport (secretion) (FEENTERtpp)
   Enterochelin [cytosol] + H+ [periplasm] → H+ [cytosol] + Enterochelin [periplasm]
   Genes: BLT82_RS20100 or BLT82_RS29430

59. D-fructose transport via PEP:Pyr PTS (periplasm) (FRUptspp)
   Phosphoenolpyruvate [cytosol] + D-Fructose [periplasm] → D-Fructose 1-phosphate [cytosol] + Pyruvate [cytosol]
   Genes: BLT82_RS00495 and BLT82_RS18310 and BLT82_RS28355

60. Sn-glycerol-3-phosphoglycerol transport via ABC system (periplasm) (G3PGabcpp)
   ATP [cytosol] + H2O [cytosol] + Glycerophosphoglycerol [periplasm] → ADP [cytosol] + Glycerophosphoglycerol [cytosol] + H+ [cytosol] + Phosphate [cytosol]

61. D-galactose transport in via proton symport (periplasm) (GALt2pp)
   D-Galactose [periplasm] + H+ [periplasm] → D-Galactose [cytosol] + H+ [cytosol]
   Genes: BLT82_RS25480

62. D-gluconate transport via proton symport, reversible (periplasm) (GLCNt2rpp)
   D-Gluconate [periplasm] + H+ [periplasm] ⇌ D-Gluconate [cytosol] + H+ [cytosol]
   Genes: BLT82_RS03965 or BLT82_RS21435

63. D-glucose transport via PEP:Pyr PTS (periplasm) (GLCptspp)
   Phosphoenolpyruvate [cytosol] + D-Glucose [periplasm] → D-Glucose 6-phosphate [cytosol] + Pyruvate [cytosol]
   Genes: (BLT82_RS23565 and BLT82_RS28355) or (BLT82_RS23565 and BLT82_RS28355 and BLT82_RS29985)

64. D-glucose transport in via proton symport (periplasm) (GLCt2pp)
   D-Glucose [periplasm] + H+ [periplasm] → D-Glucose [cytosol] + H+ [cytosol]
   Genes: BLT82_RS10100 or BLT82_RS25480

65. Glycine betaine transport via proton symport (periplasm) (GLYBt2pp)
   Glycine betaine [periplasm] + H+ [periplasm] → Glycine betaine [cytosol] + H+ [cytosol]
   Genes: proP

66. Glycolate transport via sodium symport (periplasm) (GLYCLTt4pp)
   Glycolate [periplasm] + Sodium [periplasm] → Glycolate [cytosol] + Sodium [cytosol]
   Genes: BLT82_RS32305

67. Glycerol transport via channel (periplasm) (GLYCtpp)
   Glycerol [cytosol] ⇌ Glycerol [periplasm]
   Genes: none (spontaneous)

68. Guanosine transport in via proton symport (periplasm) (GSNt2pp)
   Guanosine [periplasm] + H+ [periplasm] → Guanosine [cytosol] + H+ [cytosol]

69. Glutathione export via ABC system (cytoplasm to periplasm) (GTHRDabc2pp)
   ATP [cytosol] + Reduced glutathione [cytosol] + H2O [cytosol] → ADP [cytosol] + H+ [cytosol] + Phosphate [cytosol] + Reduced glutathione [periplasm]
   Genes: BLT82_RS13975

70. Guanine transport in via proton symport (periplasm) (GUAt2pp)
   Guanine [periplasm] + H+ [periplasm] → Guanine [cytosol] + H+ [cytosol]
   Genes: BLT82_RS07670

71. H2O transport via diffusion (periplasm) (H2Otpp)
   H2O [periplasm] ⇌ H2O [cytosol]
   Genes: none (spontaneous)

72. Hexanoate transport via proton symport, reversible (periplasm) (HEXt2rpp)
   H+ [periplasm] + Hexanoate (n-C6:0) [periplasm] ⇌ H+ [cytosol] + Hexanoate (n-C6:0) [cytosol]

73. L-histidine transport via ABC system (periplasm) (HISabcpp), EC 3.6.3.21
   ATP [cytosol] + H2O [cytosol] + L-Histidine [periplasm] → ADP [cytosol] + H+ [cytosol] + L-Histidine [cytosol] + Phosphate [cytosol]
   Genes: BLT82_RS05170 and BLT82_RS05175

74. L-histidine reversible transport via proton symport (periplasm) (HISt2rpp)
   H+ [periplasm] + L-Histidine [periplasm] ⇌ H+ [cytosol] + L-Histidine [cytosol]

75. Hypoxanthine transport in via proton symport (periplasm) (HXANt2pp)
   H+ [periplasm] + Hypoxanthine [periplasm] → H+ [cytosol] + Hypoxanthine [cytosol]
   Genes: BLT82_RS07670

76. ICITt kt (ICITt_kt)
   H+ [periplasm] + Isocitrate [periplasm] ⇌ H+ [cytosol] + Isocitrate [cytosol]
   Genes: BLT82_RS21620

77. Isethionate transport via ABC system (periplasm) (ISETACabcpp)
   ATP [cytosol] + H2O [cytosol] + Isethionic acid [periplasm] → ADP [cytosol] + H+ [cytosol] + Isethionic acid [cytosol] + Phosphate [cytosol]
   Genes: BLT82_RS01615 and BLT82_RS01620 and BLT82_RS01625

78. Lactose transport via proton aniport (periplasm) (LCTSt3ipp)
   Lactose [cytosol] + H+ [periplasm] → H+ [cytosol] + Lactose [periplasm]
   Genes: BLT82_RS16830

79. Methanol reversible transport via diffusion (periplasm) (MEOHtrpp)
   Methanol [periplasm] ⇌ Methanol [cytosol]
   Genes: none (spontaneous)

80. Methanesulfonate transport via ABC system (periplasm) (MSO3abcpp)
   ATP [cytosol] + H2O [cytosol] + Methanesulfonate [periplasm] → ADP [cytosol] + H+ [cytosol] + Methanesulfonate [cytosol] + Phosphate [cytosol]
   Genes: BLT82_RS01615 and BLT82_RS01620 and BLT82_RS01625

81. Oxalate:Formate antiporter (periplasm) (OXFOt4pp)
   Formate [cytosol] + Oxalate [periplasm] ⇌ Oxalate [cytosol] + Formate [periplasm]
   Genes: BLT82_RS23480

82. Phosphatidate transport via ABC system (n-C12:0, periplasm) (PA120abcpp)
   ATP [cytosol] + H2O [cytosol] + 1,2-didodecanoyl-sn-glycerol 3-phosphate [cytosol] → ADP [cytosol] + H+ [cytosol] + Phosphate [cytosol] + 1,2-didodecanoyl-sn-glycerol 3-phosphate [periplasm]
   Genes: BLT82_RS14000 or BLT82_RS20235

83. Phosphatidate transport via ABC system (n-C14:0, periplasm) (PA140abcpp)
   ATP [cytosol] + H2O [cytosol] + 1,2-ditetradecanoyl-sn-glycerol 3-phosphate [cytosol] → ADP [cytosol] + H+ [cytosol] + Phosphate [cytosol] + 1,2-ditetradecanoyl-sn-glycerol 3-phosphate [periplasm]
   Genes: BLT82_RS14000 or BLT82_RS20235

84. Phosphatidate transport via ABC system (n-C16:1, periplasm) (PA161abcpp)
   ATP [cytosol] + H2O [cytosol] + 1,2-dihexadec-9-enoyl-sn-glycerol 3-phosphate [cytosol] → ADP [cytosol] + H+ [cytosol] + Phosphate [cytosol] + 1,2-dihexadec-9-enoyl-sn-glycerol 3-phosphate [periplasm]
   Genes: BLT82_RS14000 or BLT82_RS20235

85. Phosphatidate transport via ABC system (n-C18:0, periplasm) (PA180abcpp)
   ATP [cytosol] + H2O [cytosol] + 1,2-dioctadecanoyl-sn-glycerol 3-phosphate [cytosol] → ADP [cytosol] + H+ [cytosol] + Phosphate [cytosol] + 1,2-dioctadecanoyl-sn-glycerol 3-phosphate [periplasm]
   Genes: BLT82_RS14000 or BLT82_RS20235

86. Phosphatidate transport via ABC system (n-C18:1, periplasm) (PA181abcpp)
   ATP [cytosol] + H2O [cytosol] + 1,2-dioctadec-11-enoyl-sn-glycerol 3-phosphate [cytosol] → ADP [cytosol] + H+ [cytosol] + Phosphate [cytosol] + 1,2-dioctadec-11-enoyl-sn-glycerol 3-phosphate [periplasm]
   Genes: BLT82_RS14000 or BLT82_RS20235

87. Phenylacetic acid transport via sodium symport MSF (PACt3)
   Sodium [periplasm] + Phenylacetic acid [periplasm] ⇌ Sodium [cytosol] + Phenylacetic acid [cytosol]

88. Phosphatidylethanolamine transport via ABC system (n-C12:0, periplasm) (PE120abcpp)
   ATP [cytosol] + H2O [cytosol] + Phosphatidylethanolamine (didodecanoyl, n-C12:0) [cytosol] → ADP [cytosol] + H+ [cytosol] + Phosphate [cytosol] + Phosphatidylethanolamine (didodecanoyl, n-C12:0) [periplasm]
   Genes: BLT82_RS09425 or BLT82_RS14000 or BLT82_RS20235

89. Phosphatidylethanolamine transport via ABC system (n-C14:0, periplasm) (PE140abcpp)
   ATP [cytosol] + H2O [cytosol] + Phosphatidylethanolamine (ditetradecanoyl, n-C14:0) [cytosol] → ADP [cytosol] + H+ [cytosol] + Phosphate [cytosol] + Phosphatidylethanolamine (ditetradecanoyl, n-C14:0) [periplasm]
   Genes: BLT82_RS14000 or BLT82_RS20235

90. Phosphatidylethanolamine transport via ABC system (n-C14:1, periplasm) (PE141abcpp)
   ATP [cytosol] + H2O [cytosol] + Phosphatidylethanolamine (ditetradec-7-enoyl, n-C14:1) [cytosol] → ADP [cytosol] + H+ [cytosol] + Phosphate [cytosol] + Phosphatidylethanolamine (ditetradec-7-enoyl, n-C14:1) [periplasm]
   Genes: BLT82_RS14000 or BLT82_RS20235

91. Phosphatidylethanolamine transport via ABC system (n-C16:0, periplasm) (PE160abcpp)
   ATP [cytosol] + H2O [cytosol] + Phosphatidylethanolamine (dihexadecanoyl, n-C16:0) [cytosol] → ADP [cytosol] + H+ [cytosol] + Phosphate [cytosol] + Phosphatidylethanolamine (dihexadecanoyl, n-C16:0) [periplasm]
   Genes: BLT82_RS09425 or BLT82_RS14000 or BLT82_RS20235

92. Phosphatidylethanolamine transport via ABC system (n-C16:1, periplasm) (PE161abcpp)
   ATP [cytosol] + H2O [cytosol] + Phosphatidylethanolamine (dihexadec-9enoyl, n-C16:1) [cytosol] → ADP [cytosol] + H+ [cytosol] + Phosphate [cytosol] + Phosphatidylethanolamine (dihexadec-9enoyl, n-C16:1) [periplasm]
   Genes: BLT82_RS09425 or BLT82_RS14000 or BLT82_RS20235

93. Phosphatidylethanolamine transport via ABC system (n-C18:0, periplasm) (PE180abcpp)
   ATP [cytosol] + H2O [cytosol] + Phosphatidylethanolamine (dioctadecanoyl, n-C18:0) [cytosol] → ADP [cytosol] + H+ [cytosol] + Phosphate [cytosol] + Phosphatidylethanolamine (dioctadecanoyl, n-C18:0) [periplasm]
   Genes: BLT82_RS09425 or BLT82_RS14000 or BLT82_RS20235

94. Phosphatidylethanolamine transport via ABC system (n-C18:1, periplasm) (PE181abcpp)
   ATP [cytosol] + H2O [cytosol] + Phosphatidylethanolamine (dioctadec-11-enoyl, n-C18:1) [cytosol] → ADP [cytosol] + H+ [cytosol] + Phosphate [cytosol] + Phosphatidylethanolamine (dioctadec-11-enoyl, n-C18:1) [periplasm]
   Genes: BLT82_RS09425 or BLT82_RS14000 or BLT82_RS20235

95. Phosphatidylglycerol transport via ABC system (n-C12:0, periplasm) (PG120abcpp)
   ATP [cytosol] + H2O [cytosol] + Phosphatidylglycerol (didodecanoyl, n-C12:0) [cytosol] → ADP [cytosol] + H+ [cytosol] + Phosphate [cytosol] + Phosphatidylglycerol (didodecanoyl, n-C12:0) [periplasm]
   Genes: BLT82_RS14000 or BLT82_RS20235

96. Phosphatidylglycerol transport via ABC system (n-C14:0, periplasm) (PG140abcpp)
   ATP [cytosol] + H2O [cytosol] + Phosphatidylglycerol (ditetradecanoyl, n-C14:0) [cytosol] → ADP [cytosol] + H+ [cytosol] + Phosphate [cytosol] + Phosphatidylglycerol (ditetradecanoyl, n-C14:0) [periplasm]
   Genes: BLT82_RS14000 or BLT82_RS20235

97. Phosphatidylglycerol transport via ABC system (n-C14:1, periplasm) (PG141abcpp)
   ATP [cytosol] + H2O [cytosol] + Phosphatidylglycerol (ditetradec-7-enoyl, n-C14:1) [cytosol] → ADP [cytosol] + H+ [cytosol] + Phosphate [cytosol] + Phosphatidylglycerol (ditetradec-7-enoyl, n-C14:1) [periplasm]
   Genes: BLT82_RS14000 or BLT82_RS20235

98. Phosphatidylglycerol transport via ABC system (n-C16:0, periplasm) (PG160abcpp)
   ATP [cytosol] + H2O [cytosol] + Phosphatidylglycerol (dihexadecanoyl, n-C16:0) [cytosol] → ADP [cytosol] + H+ [cytosol] + Phosphate [cytosol] + Phosphatidylglycerol (dihexadecanoyl, n-C16:0) [periplasm]
   Genes: BLT82_RS14000 or BLT82_RS20235

99. Phosphatidylglycerol transport via ABC system (n-C16:1, periplasm) (PG161abcpp)
   ATP [cytosol] + H2O [cytosol] + Phosphatidylglycerol (dihexadec-9-enoyl, n-C16:1) [cytosol] → ADP [cytosol] + H+ [cytosol] + Phosphate [cytosol] + Phosphatidylglycerol (dihexadec-9-enoyl, n-C16:1) [periplasm]
   Genes: BLT82_RS14000 or BLT82_RS20235

100. Phosphatidylglycerol transport via ABC system (n-C18:0, periplasm) (PG180abcpp)
   ATP [cytosol] + H2O [cytosol] + Phosphatidylglycerol (dioctadecanoyl, n-C18:0) [cytosol] → ADP [cytosol] + H+ [cytosol] + Phosphate [cytosol] + Phosphatidylglycerol (dioctadecanoyl, n-C18:0) [periplasm]
   Genes: BLT82_RS14000 or BLT82_RS20235

101. Phosphatidylglycerol transport via ABC system (n-C18:1, periplasm) (PG181abcpp)
   ATP [cytosol] + H2O [cytosol] + Phosphatidylglycerol (dioctadec-11-enoyl, n-C18:1) [cytosol] → ADP [cytosol] + H+ [cytosol] + Phosphate [cytosol] + Phosphatidylglycerol (dioctadec-11-enoyl, n-C18:1) [periplasm]
   Genes: BLT82_RS14000 or BLT82_RS20235

102. Phosphatidylglycerophosphate transport via ABC system (n-C14:1, periplasm) (PGP141abcpp)
   ATP [cytosol] + H2O [cytosol] + Phosphatidylglycerophosphate (ditetradec-7-enoyl, n-C14:1) [cytosol] → ADP [cytosol] + H+ [cytosol] + Phosphate [cytosol] + Phosphatidylglycerophosphate (ditetradec-7-enoyl, n-C14:1) [periplasm]
   Genes: BLT82_RS14000 or BLT82_RS20235

103. Phosphatidylglycerophosphate transport via ABC system (n-C16:0, periplasm) (PGP160abcpp)
   ATP [cytosol] + H2O [cytosol] + Phosphatidylglycerophosphate (dihexadecanoyl, n-C16:0) [cytosol] → ADP [cytosol] + H+ [cytosol] + Phosphate [cytosol] + Phosphatidylglycerophosphate (dihexadecanoyl, n-C16:0) [periplasm]
   Genes: BLT82_RS09425 or BLT82_RS14000 or BLT82_RS20235

104. Phosphatidylglycerophosphate transport via ABC system (n-C16:1, periplasm) (PGP161abcpp)
   ATP [cytosol] + H2O [cytosol] + Phosphatidylglycerophosphate (dihexadec-9-enoyl, n-C16:1) [cytosol] → ADP [cytosol] + H+ [cytosol] + Phosphate [cytosol] + Phosphatidylglycerophosphate (dihexadec-9-enoyl, n-C16:1) [periplasm]
   Genes: BLT82_RS09425 or BLT82_RS14000 or BLT82_RS20235

105. Phosphatidylglycerophosphate transport via ABC system (n-C18:1, periplasm) (PGP181abcpp)
   ATP [cytosol] + H2O [cytosol] + Phosphatidylglycerophosphate (dioctadec-11-enoyl, n-C18:1) [cytosol] → ADP [cytosol] + H+ [cytosol] + Phosphate [cytosol] + Phosphatidylglycerophosphate (dioctadec-11-enoyl, n-C18:1) [periplasm]
   Genes: BLT82_RS09425 or BLT82_RS14000 or BLT82_RS20235

106. Protoheme transport via ABC system (periplasm) (PHEMEabcpp), EC 3.6.3.41
   ATP [cytosol] + H2O [cytosol] + Protoheme [cytosol] → ADP [cytosol] + H+ [cytosol] + Phosphate [cytosol] + Protoheme [periplasm]

107. Inorganic diphosphatase (one proton translocation) (periplasm) (PPA_1pp), EC 3.6.1.1
   H2O [cytosol] + Diphosphate [cytosol] → 2 Phosphate [cytosol] + H+ [periplasm]
   Genes: BLT82_RS12065

108. H+/Propionate symporter (periplasm) (PPAt2pp)
   H+ [periplasm] + Propionate (n-C3:0) [periplasm] → H+ [cytosol] + Propionate (n-C3:0) [cytosol]
   Genes: BLT82_RS32305

109. Na+/Propionate symporter (periplasm) (PPAt4pp)
   Sodium [periplasm] + Propionate (n-C3:0) [periplasm] → Sodium [cytosol] + Propionate (n-C3:0) [cytosol]
   Genes: BLT82_RS32305

110. L-Prolinylglycine (Pro-Gly) transport via ABC system (periplasm) (PROGLYabcpp)
   ATP [cytosol] + H2O [cytosol] + L-Prolinylglycine [periplasm] → ADP [cytosol] + H+ [cytosol] + Phosphate [cytosol] + L-Prolinylglycine [cytosol]
   Genes: (BLT82_RS04455 and WP_093652684.1 and BLT82_RS09530 and BLT82_RS09535 and BLT82_RS09540) or (BLT82_RS04455 and BLT82_RS09530 and BLT82_RS09535 and BLT82_RS09540 and BLT82_RS09545)

111. L-proline reversible transport via proton symport (periplasm) (PROt2rpp)
   H+ [periplasm] + L-Proline [periplasm] ⇌ H+ [cytosol] + L-Proline [cytosol]
   Genes: proP

112. Putrescine transport via ABC system (periplasm) (PTRCabcpp), EC 3.6.3.31
   ATP [cytosol] + H2O [cytosol] + Putrescine [periplasm] → ADP [cytosol] + H+ [cytosol] + Phosphate [cytosol] + Putrescine [cytosol]
   Genes: BLT82_RS10390 or (BLT82_RS10345 and BLT82_RS10390 and BLT82_RS10395 and BLT82_RS10400)

113. Putrescine transport in via proton symport (PTRCt2pp)
   H+ [periplasm] + Putrescine [periplasm] → H+ [cytosol] + Putrescine [cytosol]
   Genes: BLT82_RS04275

114. Pyruvate transport via sodium symport (PYRt4pp)
   Sodium [periplasm] + Pyruvate [periplasm] → Sodium [cytosol] + Pyruvate [cytosol]
   Genes: BLT82_RS32305

115. D-ribose transport via ABC system (periplasm) (RIBabcpp), EC 3.6.3.17
   ATP [cytosol] + H2O [cytosol] + D-Ribose [periplasm] → ADP [cytosol] + H+ [cytosol] + Phosphate [cytosol] + D-Ribose [cytosol]
   Genes: BLT82_RS27710

116. Salmochelin S4 transport via ABC system periplasm (SALCHS4abcpp)
   ATP [cytosol] + H2O [cytosol] + Salmochelin-S4 [cytosol] → ADP [cytosol] + H+ [cytosol] + Phosphate [cytosol] + Salmochelin-S4 [periplasm]
   Genes: WP_093654276.1

117. Salicin transport via PEPPyr  periplasm (SALCptspp)
   Phosphoenolpyruvate [cytosol] + Salicin [periplasm] → Pyruvate [cytosol] + Salicin 6-phosphate [cytosol]

118. Shikimate transport in via proton symport (periplasm) (SKMt2pp)
   H+ [periplasm] + Shikimate [periplasm] → H+ [cytosol] + Shikimate [cytosol]
   Genes: BLT82_RS14455

119. Sulfoacetate transport via ABC system (periplasm) (SULFACabcpp)
   ATP [cytosol] + H2O [cytosol] + Sulfoacetate [periplasm] → ADP [cytosol] + H+ [cytosol] + Phosphate [cytosol] + Sulfoacetate [cytosol]
   Genes: BLT82_RS01615 and BLT82_RS01620 and BLT82_RS01625

120. D Tartrate facilitated transport periplasm (TARTRDtpp)
   D-tartrate [periplasm] ⇌ D-tartrate [cytosol]

121. Taurine transport via ABC system (periplasm) (TAURabcpp), EC 3.6.3.36
   ATP [cytosol] + H2O [cytosol] + Taurine [periplasm] → ADP [cytosol] + H+ [cytosol] + Phosphate [cytosol] + Taurine [cytosol]
   Genes: BLT82_RS01615 and BLT82_RS01620 and BLT82_RS01625

122. Thymidine transport in via proton symport (periplasm) (THMDt2pp)
   H+ [periplasm] + Thymidine [periplasm] ⇌ H+ [cytosol] + Thymidine [cytosol]

123. L-threonine efflux transport via proton antiport (periplasm) (THRt2pp)
   L-Threonine [cytosol] + H+ [periplasm] → H+ [cytosol] + L-Threonine [periplasm]
   Genes: BLT82_RS22080 or BLT82_RS31740

124. Toluene transport in via proton symport (TOLt2pp)
   H+ [periplasm] + Toluene [periplasm] → H+ [cytosol] + Toluene [cytosol]

125. UHBZ1t LPAREN pp RPAREN (UHBZ1t_pp)
   H+ [periplasm] + 4-Hydroxybenzoate [periplasm] ⇌ 4-Hydroxybenzoate [cytosol] + H+ [cytosol]
   Genes: BLT82_RS23550

126. Uracil transport in via proton symport (periplasm) (URAt2pp)
   H+ [periplasm] + Uracil [periplasm] → H+ [cytosol] + Uracil [cytosol]
   Genes: BLT82_RS23870

127. Urea transport via facilitate diffusion (periplasm) (UREAtpp)
   Urea [periplasm] ⇌ Urea [cytosol]

128. Uridine transport in via proton symport (periplasm) (URIt2pp)
   H+ [periplasm] + Uridine [periplasm] ⇌ H+ [cytosol] + Uridine [cytosol]

129. D-xylose transport via ABC system (periplasm) (XYLabcpp)
   ATP [cytosol] + H2O [cytosol] + D-Xylose [periplasm] → ADP [cytosol] + H+ [cytosol] + Phosphate [cytosol] + D-Xylose [cytosol]
   Genes: (BLT82_RS01185 and BLT82_RS14810 and BLT82_RS27710) or (BLT82_RS01195 and BLT82_RS14800 and BLT82_RS14805) or (BLT82_RS14800 and BLT82_RS14810 and BLT82_RS27710)

130. D-xylose transport in via proton symport (periplasm) (XYLt2pp)
   H+ [periplasm] + D-Xylose [periplasm] → H+ [cytosol] + D-Xylose [cytosol]
   Genes: BLT82_RS14940

131. 4-aminobutyrate transport in via proton symport (periplasm) (ABUTt2pp)
   4-Aminobutanoate [periplasm] + H+ [periplasm] → 4-Aminobutanoate [cytosol] + H+ [cytosol]
   Genes: BLT82_RS12460

132. 4-aminobutyrate/glutamate antiport (periplasm) (GLUABUTt7pp)
   4-Aminobutanoate [cytosol] + L-Glutamate [periplasm] ⇌ L-Glutamate [cytosol] + 4-Aminobutanoate [periplasm]

133. L-arabinose transport via proton symport (periplasm) (ARBt2rpp)
   L-Arabinose [periplasm] + H+ [periplasm] ⇌ L-Arabinose [cytosol] + H+ [cytosol]

134. L-arabinose transport via proton antiport (periplasm) (ARBt3ipp)
   L-Arabinose [cytosol] + H+ [periplasm] → H+ [cytosol] + L-Arabinose [periplasm]
   Genes: BLT82_RS16830

135. L-lysine transport via ABC system (periplasm) (LYSabcpp), EC 3.6.3.21
   ATP [cytosol] + H2O [cytosol] + L-Lysine [periplasm] → ADP [cytosol] + H+ [cytosol] + L-Lysine [cytosol] + Phosphate [cytosol]
   Genes: BLT82_RS05170 and BLT82_RS05175

136. L-lysine transport out via proton antiport (cytoplasm to periplasm) (LYSt3pp)
   L-Lysine [cytosol] + H+ [periplasm] → H+ [cytosol] + L-Lysine [periplasm]
   Genes: BLT82_RS22315

137. Melibiose transport in via symport (periplasm) (MELIBt2pp)
   H+ [periplasm] + Melibiose [periplasm] → H+ [cytosol] + Melibiose [cytosol]
   Genes: WP_093655045.1

138. Melibiose transport in via antiport (periplasm) (MELIBt3ipp)
   Melibiose [cytosol] + H+ [periplasm] → H+ [cytosol] + Melibiose [periplasm]
   Genes: BLT82_RS16830

139. Spermidine transport via ABC system (periplasm) (SPMDabcpp), EC 3.6.3.31
   ATP [cytosol] + H2O [cytosol] + Spermidine [periplasm] → ADP [cytosol] + H+ [cytosol] + Phosphate [cytosol] + Spermidine [cytosol]
   Genes: BLT82_RS10345 and BLT82_RS10390 and BLT82_RS10395 and BLT82_RS10400

140. Spermidine transport out via proton antiport (periplasm) (SPMDt3pp)
   Spermidine [cytosol] + H+ [periplasm] → H+ [cytosol] + Spermidine [periplasm]
   Genes: BLT82_RS07740